Glycine biosynthesis in Aurantiacibacter marinus

Class: Amino-acid biosynthesis. Proteins placed by automatic annotation (unreviewed entries).

Sub-pathway: glycine from L-serine
Step 1 of 1: glycine hydroxymethyltransferase (EC 2.1.2.1). Genes: glyA (AAV99_08885, A0A0H0XPI0)
  (6R)-5,10-methylene-5,6,7,8-tetrahydrofolate + glycine + H2O = (6S)-5,6,7,8-tetrahydrofolate + L-serine [RHEA:15481]
